Argininosuccinic Aciduria (SMP0120456, PW121707)

Organism: Mus musculus
Category: Metabolite Pathway / Disease
Propagated by homology from PW000184

Description:
Argininosuccinic Aciduria, (Argininosuccinase Deficiency, Argininosuccinate Lyase Deficiency, ASL Deficiency) is an autosomal recessive disorder caused by a mutation in the ASL gene which codes for argininosuccinate lyase. It results in accumulation of citrulline, arginosuccinic acid, L-arginine, and L-glutamic acid in plasma as well as ammonia in blood. Infants are lethargic and unwilling to eat. They may develop seizures, coma, and failure to thrive as toxic ammonia accumulates.

Reactions:
1. Transport: L-Glutamine [Extracellular Space] => L-Glutamine [Cytoplasm]
2. L-Glutamine + Water => L-Glutamic acid + Ammonia; catalysed by Glutaminase kidney isoform, mitochondrial (Gls); EC 3.5.1.2; in Mitochondrion
3. Transport: L-Aspartic acid [Mitochondrial Matrix] + L-Glutamic acid [Mitochondrial Intermembrane Space] => L-Aspartic acid [Mitochondrial Intermembrane Space] + L-Glutamic acid [Mitochondrial Matrix]
4. Water + L-Glutamic acid + NAD => Ammonia + Oxoglutaric acid + NADH; catalysed by Glutamate dehydrogenase 1, mitochondrial (Glud1); EC 1.4.1.3; in Mitochondrial Matrix
5. L-Aspartic acid + Oxoglutaric acid <=> Oxalacetic acid + L-Glutamic acid; catalysed by Aspartate aminotransferase, mitochondrial (Got2); in Mitochondrial Matrix
6. L-Alanine + Oxoglutaric acid <=> Pyruvic acid + L-Glutamic acid; catalysed by Alanine aminotransferase 1 (Accsl); EC 2.6.1.2; in Mitochondrial Matrix
7. Transport: L-Alanine [Extracellular Space] => L-Alanine [Cytoplasm]; transporter: Excitatory amino acid transporter 5 (Slc1a7)
8. Water + Carbon dioxide + Ammonia + 2 Adenosine triphosphate => Phosphoric acid + Carbamoyl phosphate + 2 Adenosine diphosphate; catalysed by CAD protein (Cad); EC 6.3.4.16; in Mitochondrial Matrix
9. Carbamoyl phosphate + Ornithine => Citrulline + Phosphate; catalysed by Ornithine carbamoyltransferase, mitochondrial (Otc); EC 2.1.3.3; in Mitochondrial Matrix
10. L-Aspartic acid + Citrulline + Adenosine triphosphate => Adenosine monophosphate + Argininosuccinic acid + Pyrophosphate; catalysed by Argininosuccinate synthase (Ass1); EC 6.3.4.5; in Cytoplasm
11. 2 Argininosuccinic acid => Fumaric acid + L-Arginine; catalysed by Argininosuccinate lyase (Asl); EC 4.3.2.1; in Cytoplasm
12. L-Arginine + Water => Ornithine + Urea; catalysed by Arginase-1 (Arg1); EC 3.5.3.1; in Cytoplasm
13. Transport: 0 Citrulline [Mitochondrial Matrix] + Ornithine [Cytoplasm] => 0 Citrulline [Cytoplasm] + Ornithine [Mitochondrial Matrix]; transporter: Mitochondrial uncoupling protein 3 (Ucp3)

Linked pathways:
Glutamate Metabolism (SMP0000072) via L-Glutamine, Oxoglutaric acid, L-Glutamic acid; D-Arginine and D-Ornithine Metabolism (SMP0000036) via Ornithine, L-Arginine; Histidine Metabolism (SMP0000044) via L-Glutamic acid; Pyrimidine Metabolism (SMP0000046) via L-Glutamine; Alanine Metabolism (SMP0000055) via L-Glutamic acid, L-Alanine, Oxoglutaric acid; Purine Metabolism (SMP0000050) via Ammonia; Citric Acid Cycle (SMP0000057) via Fumaric acid; Aspartate Metabolism (SMP0000067) via L-Aspartic acid; Ammonia Recycling (SMP0000009) via L-Glutamine, Ammonia, L-Glutamic acid; Malate-Aspartate Shuttle (SMP0000129) via Oxoglutaric acid; Gluconeogenesis (SMP0000128) via Oxoglutaric acid; Glucose-Alanine Cycle (SMP0000127) via Oxoglutaric acid, Ammonia, L-Glutamic acid, Oxalacetic acid, L-Alanine; Arginine and Proline Metabolism (SMP0000020) via L-Arginine; Selenoamino Acid Metabolism (SMP0000029) via L-Alanine; Porphyrin Metabolism (SMP0000024) via L-Glutamic acid

Proteins:
Excitatory amino acid transporter 5 (Slc1a7, Q8JZR4); CAD protein (Cad, B2RQC6); Probable inactive 1-aminocyclopropane-1-carboxylate synthase-like protein 2 (Accsl, Q3UX83); Aspartate aminotransferase, mitochondrial (Got2, P05202); Argininosuccinate lyase (Asl, Q91YI0); Arginase-1 (Arg1, Q61176); Argininosuccinate synthase (Ass1, P16460); Glutamate dehydrogenase 1, mitochondrial (Glud1, P26443); Glutaminase kidney isoform, mitochondrial (Gls, D3Z7P3); Mitochondrial uncoupling protein 3 (Ucp3, P56501); Ornithine carbamoyltransferase, mitochondrial (Otc, P11725)

Metabolites:
Adenosine diphosphate; Adenosine monophosphate; Adenosine triphosphate; Ammonia; Argininosuccinic acid; Carbamoyl phosphate; Carbon dioxide; Citrulline; Fumaric acid; L-Alanine; L-Arginine; L-Aspartic acid; L-Glutamic acid; L-Glutamine; NAD; NADH; Ornithine; Oxalacetic acid; Oxoglutaric acid; Phosphate; Phosphoric acid; Pyrophosphate; Pyruvic acid; Urea; Water

References:
PMID 23306800, PMID 12559843, PMID 15122758, PMID 15489334, PMID 21183079, PMID 16141072, PMID 1711373, PMID 19468303, PMID 3782150, PMID 2828632, PMID 10642497